PpGpp biosynthesis in Streptococcus pasteurianus ATCC 43144

Class: Purine metabolism. Proteins placed by automatic annotation (unreviewed entries).

Sub-pathway: ppGpp from GTP
Step 1 of 2: GTP diphosphokinase (EC 2.7.6.5). Genes: relA (SGPB_0159, F5X4F5)
  GTP + ATP = guanosine 3'-diphosphate 5'-triphosphate + AMP [RHEA:22088]

Not placed at a step:
Other members. Genes: SGPB_0876 (F5X6B4), SGPB_1186 (F5X751)
